Retinol metabolism in unclassified Christensenellaceae-Catabacteriaceae (metagenomic species pangenome msp_1743)
Subsystem of Gut microbiome atlas model msp_1743, a genome-scale metabolic model of unclassified Christensenellaceae-Catabacteriaceae (metagenomic species pangenome msp_1743). It holds 3 reactions.
The model file names no subsystems; reactions are grouped by the subsystem or pathway that their identifiers have in BiGG, VMH, KEGG or MetaCyc, so a group may be only a fragment of its pathway.

1. Retinol:NAD+ oxidoreductase (rxn01530), EC 1.1.1.105, 1.1.1.1
   NADH + H+ + Retinal → NAD + Retinol  (cytosol)

2. 11-cis-Retinol:NAD+ oxidoreductase (rxn02183), EC 1.1.1.105, 1.1.1.-
   NADH + H+ + 11-cis-Retinal → NAD + 11-cis-Retinol  (cytosol)

3. rxn11893, EC 1.1.1.-, 1.1.1.315
   NADH + H+ + 9-cis-Retinal → NAD + 9-cis-Retinol  (cytosol)